Nitrotoluene degradation - Corynebacterium faecale
KEGG pathway cfac00633
Organism: Corynebacterium faecale (Prokaryotes > Bacteria > Actinomycetota > Corynebacterium)
Genes are placed on KEGG's reference pathway by orthology. The organism may not use every step.
Class: Metabolism > Xenobiotics biodegradation and metabolism

Reactions
- Trinitrotoluene => 4-Hydroxylamino-2,6-dinitrotoluene. Trinitrotoluene + 2 NADPH + 2 H+ <=> 4-Hydroxylamino-2,6-dinitrotoluene + 2 NADP+ + H2O (R08014, EC 1.-.-.-). Catalysed by N-ethylmaleimide reductase: nemA (CFAEC_04615).
- Trinitrotoluene => 4-Hydroxylamino-2,6-dinitrotoluene. Trinitrotoluene + 2 NADH + 2 H+ <=> 4-Hydroxylamino-2,6-dinitrotoluene + 2 NAD+ + H2O (R08017, EC 1.-.-.-). Catalysed by N-ethylmaleimide reductase: nemA.
- Trinitrotoluene => 2-Hydroxylamino-4,6-dinitrotoluene. Trinitrotoluene + 2 NADH + 2 H+ <=> 2-Hydroxylamino-4,6-dinitrotoluene + 2 NAD+ + H2O (R08042, EC 1.-.-.-). Catalysed by N-ethylmaleimide reductase: nemA.
